Heme O biosynthesis in Terrilactibacillus tamarindi

Class: Porphyrin-containing compound metabolism. Proteins placed by automatic annotation (unreviewed entries).

Sub-pathway: heme O from protoheme
Step 1 of 1: heme o synthase (EC 2.5.1.141). Genes: ctaB (GMB86_08205, A0A6N8CPE3)
  heme b + (2E,6E)-farnesyl diphosphate + H2O = Fe(II)-heme o + diphosphate [RHEA:28070]
